MapMan bin: Protein homeostasis > ubiquitin-proteasome system > 26S proteasome > 20S core particle > beta-type components > component beta type-4
Species: Malus domestica
Database: MapMan bin assignment (PLAZA 5.0)
Identifier: 19.2.5.1.2.4
Parent bin: Protein homeostasis > ubiquitin-proteasome system > 26S proteasome > 20S core particle > beta-type components

Genes assigned to this bin (2):
- MD13G1196600
- MD16G1197000
